Pathway: Nucleotide excision repair - Helicobacter gastrocanis
KEGG pathway hgs03420
Organism: Helicobacter gastrocanis (Prokaryotes > Bacteria > Campylobacterota > Helicobacter)
Projected from a reference pathway through KEGG orthologs, so not all of it need apply to this organism.
Only part of this genome's gene assignments is listed here.
Class: Genetic Information Processing > Replication and repair

Genes
* NHP190003_11620: DNA helicase [K03657; EC 5.6.2.4]
* uvrB (NHP190003_13840): excinuclease ABC subunit B [K03702]
* mfd (NHP190003_00310): transcription-repair coupling factor (superfamily II helicase) [K03723; EC 5.6.2.4]
